One subsystem of 1968889.3 (emmamglass/ProbioticsAndWomensHealth), a genome-scale metabolic model of Streptococcus downii: 17 reactions and 9 genes.
The model file names no subsystems; reactions are grouped by the subsystem or pathway that their identifiers have in BiGG, VMH, KEGG or MetaCyc, so a group may be only a fragment of its pathway.
Gene identifiers with a prefix, such as smb:smi_1823, appear to be sequence matches in KEGG and can belong to other species.

1. (R)-2,3-Dihydroxy-3-methylbutanoate:NADP+ oxidoreductase, EC 1.1.1.86
   NADP + 2,3-Dihydroxy-isovalerate <=> NADPH + H+ + 2-Oxo-3-hydroxyisovalerate  (cytosol)
   Genes: smb:smi_1823

2. (S)-2-Acetolactate methylmutase, EC 1.1.1.86, 5.4.99.3
   (2S)-2-hydroxy-2-methyl-3-oxobutanoate <=> 2-Oxo-3-hydroxyisovalerate  (cytosol)
   Genes: smb:smi_1823

3. (R)-2,3-Dihydroxy-3-methylpentanoate:NADP+ oxidoreductase, EC 1.1.1.86
   2,3-Dihydroxy-3-methylvalerate + NADP <=> NADPH + H+ + (R)-3-Hydroxy-3-methyl-2-oxopentanoate  (cytosol)
   Genes: smb:smi_1823

4. (S)-2-Aceto-2-hydroxybutanoate:NADP+ oxidoreductase (isomerizing), EC 1.1.1.86, 5.4.99.3
   2-Aceto-2-hydroxybutanoate <=> (R)-3-Hydroxy-3-methyl-2-oxopentanoate  (cytosol)
   Genes: smb:smi_1823

5. Dihydroxy-Acid Dehydratase, EC 4.2.1.9
   2,3-Dihydroxy-3-methylvalerate => H2O + 3MOP  (cytosol)
   Genes: stv:V470_00535

6. (S)-2-acetolactate pyruvate-lyase (carboxylating), EC 2.2.1.6, 4.1.3.18
   2 Pyruvate + H+ => CO2 + (2S)-2-hydroxy-2-methyl-3-oxobutanoate  (cytosol)
   Genes: strn:SNAG_1626 or sor:SOR_1679

7. (R)-2,3-Dihydroxy-3-methylbutanoate:NADP+ oxidoreductase (isomerizing), EC 1.1.1.86
   (2S)-2-hydroxy-2-methyl-3-oxobutanoate + NADPH + H+ <=> (2R)-2,3-dihydroxy-3-methylbutanoate + NADP  (cytosol)
   Genes: smb:smi_1823

8. (R)-2,3-Dihydroxy-3-methylbutanoate hydro-lyase, EC 4.2.1.9
   (2R)-2,3-dihydroxy-3-methylbutanoate => H2O + 3-Methyl-2-oxobutanoate  (cytosol)
   Genes: stv:V470_00535

9. Valine--Pyruvate Aminotransferase, EC 2.6.1.66
   Pyruvate + L-Valine <=> L-Alanine + 3-Methyl-2-oxobutanoate  (cytosol)
   Genes: sgw:D7D53_07760

10. 2-Isopropylmalate Synthase, EC 2.3.3.13, 4.1.3.12
   H2O + Acetyl-CoA + 3-Methyl-2-oxobutanoate => CoA + H+ + 2-Isopropylmalate  (cytosol)
   Genes: strn:SNAG_0891

11. Isopropylmalate Isomerase, EC 4.2.1.33
   2-Isopropylmalate <=> 2-Isopropylmaleate + H2O  (cytosol)
   Genes: stv:V470_04020 or std:SPPN_06185

12. Isopropylmalate Isomerase, EC 4.2.1.33
   3-Isopropylmalate <=> H2O + 2-Isopropylmaleate  (cytosol)
   Genes: stv:V470_04020 or std:SPPN_06185

13. (2R,3S)-3-isopropylmalate:NAD+ oxidoreductase, EC 1.1.1.85
   3-Isopropylmalate + NAD <=> 2-isopropyl-3-oxosuccinate + NADH + H+  (cytosol)
   Genes: sor:SOR_0871

14. (R)-2-Methylmalate Hydro-Lyase, EC 4.2.1.35
   D-Citramalate <=> H2O + Citraconate  (cytosol)
   Genes: stv:V470_04020 or std:SPPN_06185

15. 2-methylmaleate hydratase
   Citraconate + H2O <=> D-erythro-3-Methylmalate  (cytosol)
   Genes: stv:V470_04020 or std:SPPN_06185

16. (2R,3S)-3-methylmalate:NAD+ oxidoreductase, EC 1.1.1.85
   D-erythro-3-Methylmalate + NAD => NADH + CO2 + 2-Oxobutyrate  (cytosol)
   Genes: sor:SOR_0871

17. Acetolactate Synthase, EC 2.2.1.6
   Pyruvate + H+ + 2-Oxobutyrate <=> CO2 + 2-Aceto-2-hydroxybutanoate  (cytosol)
   Genes: strn:SNAG_1626 or sor:SOR_1679

Genes: smb:smi_1823, stv:V470_00535, strn:SNAG_1626, sor:SOR_1679, sor:SOR_0871, sgw:D7D53_07760, stv:V470_04020, std:SPPN_06185, strn:SNAG_0891

Subsystem: Valine, leucine and isoleucine biosynthesis